Organism: Janibacter hoylei PVAS-1. Proteins placed by automatic annotation (unreviewed entries).

Sub-pathway: dimethylallyl diphosphate from (2E)-4-hydroxy-3-methylbutenyl diphosphate
Step 1 of 1: 4-hydroxy-3-methylbut-2-enyl diphosphate reductase (EC 1.17.7.4). Genes: ispH (CWN80_12925, K1E5Z7)
  isopentenyl diphosphate + 2 oxidized [2Fe-2S]-[ferredoxin] + H2O = (2E)-4-hydroxy-3-methylbut-2-enyl diphosphate + 2 reduced [2Fe-2S]-[ferredoxin] + 2 H(+) [RHEA:24488]
  dimethylallyl diphosphate + 2 oxidized [2Fe-2S]-[ferredoxin] + H2O = (2E)-4-hydroxy-3-methylbut-2-enyl diphosphate + 2 reduced [2Fe-2S]-[ferredoxin] + 2 H(+) [RHEA:24825]

Sub-pathway: dimethylallyl diphosphate from isopentenyl diphosphate
Step 1 of 1: isopentenyl-diphosphate Delta-isomerase (EC 5.3.3.2). Genes: idi (CWN80_00920, K1DZE8)
  isopentenyl diphosphate = dimethylallyl diphosphate [RHEA:23284]

Pathway: dimethylallyl diphosphate biosynthesis (isoprenoid biosynthesis) in Janibacter hoylei PVAS-1.
